CDP-diacylglycerol biosynthesis in Candidatus Enterovibrio escicola

Class: Phospholipid metabolism. Proteins placed by automatic annotation (unreviewed entries).

Sub-pathway: CDP-diacylglycerol from sn-glycerol 3-phosphate
Step 2 of 3: 1-acylglycerol-3-phosphate O-acyltransferase (EC 2.3.1.51). Genes: BTN49_0735 (A0A2A5T6K6)
  a 1-acyl-sn-glycero-3-phosphate + an acyl-CoA = a 1,2-diacyl-sn-glycero-3-phosphate + CoA [RHEA:19709]
Step 3 of 3: phosphatidate cytidylyltransferase (EC 2.7.7.41). Genes: BTN49_2868 (A0A2A5SZH9)
  a 1,2-diacyl-sn-glycero-3-phosphate + CTP + H(+) = a CDP-1,2-diacyl-sn-glycerol + diphosphate [RHEA:16229]
